Protoporphyrin-IX biosynthesis in Cellulomonas gilvus ATCC 13127

Class: Porphyrin-containing compound metabolism. Proteins placed by automatic annotation (unreviewed entries).

Sub-pathway: 5-aminolevulinate from L-glutamyl-tRNA(Glu)
Step 1 of 2: glutamyl-tRNA reductase (EC 1.2.1.70). Genes: hemA (Celgi_3101, F8A7Q9)
  (S)-4-amino-5-oxopentanoate + tRNA(Glu) + NADP(+) = L-glutamyl-tRNA(Glu) + NADPH + H(+) [RHEA:12344]
Step 2 of 2: glutamate-1-semialdehyde 2,1-aminomutase (EC 5.4.3.8). Genes: hemL (Celgi_3107, F8A7R5)
  (S)-4-amino-5-oxopentanoate = 5-aminolevulinate [RHEA:14265]

Sub-pathway: coproporphyrinogen-III from 5-aminolevulinate
Step 1 of 4: porphobilinogen synthase (EC 4.2.1.24). Genes: Celgi_3106 (F8A7R4)
  2 5-aminolevulinate = porphobilinogen + 2 H2O + H(+) [RHEA:24064]
Step 2 of 4: hydroxymethylbilane synthase (EC 2.5.1.61). Genes: hemC (Celgi_3104, F8A7R2)
  4 porphobilinogen + H2O = hydroxymethylbilane + 4 NH4(+) [RHEA:13185]
Step 3 of 4: uroporphyrinogen-III synthase (EC 4.2.1.75). Genes: Celgi_3105 (F8A7R3)
  hydroxymethylbilane = uroporphyrinogen III + H2O [RHEA:18965]
Step 4 of 4: uroporphyrinogen decarboxylase (EC 4.1.1.37). Genes: hemE (Celgi_3102, F8A7R0)
  uroporphyrinogen III + 4 H(+) = coproporphyrinogen III + 4 CO2 [RHEA:19865]
